# Sulfur metabolism - Actinomyces slackii
KEGG pathway asla00920
Organism: Actinomyces slackii (Prokaryotes > Bacteria > Actinomycetota > Actinomyces)
Genes are placed on KEGG's reference pathway by orthology. The organism may not use every step.
Class: Metabolism > Energy metabolism

Cysteine biosynthesis, serine => cysteine (module M00021, complete in this genome)
Step 1: L-Serine => O-Acetyl-L-serine. L-Serine + Acetyl-CoA <=> O-Acetyl-L-serine + CoA (R00586, EC 2.3.1.30). Catalysed by serine O-acetyltransferase: cysE (NCTC11923_01433).
Step 2: O-Acetyl-L-serine + Hydrogen sulfide => L-Cysteine. O-Acetyl-L-serine + Hydrogen sulfide <=> L-Cysteine + Acetate (R00897, EC 2.5.1.47). Catalysed by cysteine synthase: cysK1 (NCTC11923_01434).

Assimilatory sulfate reduction, sulfate => H2S (module M00176, partly present)
Step 1: Sulfate <=> Adenylyl sulfate. ATP + Sulfate <=> Diphosphate + Adenylyl sulfate (R00529, EC 2.7.7.4). Catalysed by sulfate adenylyltransferase subunit 1: cysNC (NCTC11923_02330); sulfate adenylyltransferase subunit 2: cysD (NCTC11923_02329).
Step 2: Adenylyl sulfate => 3'-Phosphoadenylyl sulfate. Reaction R00509. No gene is listed for this step.
Step 3: 3'-Phosphoadenylyl sulfate => Sulfite. Thioredoxin + 3'-Phosphoadenylyl sulfate <=> Thioredoxin disulfide + Sulfite + Adenosine 3',5'-bisphosphate (R02021, EC 1.8.4.8). Catalysed by phosphoadenosine phosphosulfate reductase: cysH (NCTC11923_02328).
Step 4: Sulfite <=> Hydrogen sulfide. Hydrogen sulfide + 6 Oxidized ferredoxin + 3 H2O <=> Sulfite + 6 Reduced ferredoxin + 6 H+ (R00859, EC 1.8.7.1). Catalysed by sulfite reductase (ferredoxin): sir (NCTC11923_02327).

Further reactions
  Thiosulfate => Tetrathionate. 2 Thiosulfate + Decylubiquinone <=> Tetrathionate + Decylubiquinol (R07177, EC 1.8.5.2). Catalysed by thiosulfate dehydrogenase (quinone) large subunit: NCTC11923_01298.
  O-Succinyl-L-homoserine + Hydrogen sulfide => Succinate + L-Homocysteine. O-Succinyl-L-homoserine + Hydrogen sulfide <=> L-Homocysteine + Succinate (R01288, EC 2.5.1.48). Catalysed by cystathionine gamma-synthase: metI (NCTC11923_00371).
  L-Homoserine => O-Succinyl-L-homoserine. Succinyl-CoA + L-Homoserine <=> CoA + O-Succinyl-L-homoserine (R01777, EC 2.3.1.46). Catalysed by homoserine O-acetyltransferase/O-succinyltransferase: metX (NCTC11923_00976).
  Alkanesulfonate => Sulfite. Alkanesulfonate + Reduced FMN + Oxygen <=> Aldehyde + FMN + Sulfite + H2O (R07210, EC 1.14.14.5). Catalysed by FMN reductase: ssuE (NCTC11923_02418).
  Methanesulfonic acid => Sulfite. Methanesulfonic acid + Reduced FMN + Oxygen <=> FMN + Sulfite + H2O + Formaldehyde (R10206, EC 1.14.14.34, 1.14.14.5). Catalysed by FMN reductase: ssuE.

Modules complete in this genome
  Cysteine biosynthesis, serine => cysteine (M00021)
